1-deoxy-D-xylulose 5-phosphate biosynthesis in Hyphococcus luteus

Class: Metabolic intermediate biosynthesis. Proteins placed by automatic annotation (unreviewed entries).

Sub-pathway: 1-deoxy-D-xylulose 5-phosphate from D-glyceraldehyde 3-phosphate and pyruvate
Step 1 of 1: 1-deoxy-D-xylulose-5-phosphate synthase (EC 2.2.1.7). Genes: dxs (CW354_13420, A0A2S7K3H2)
  D-glyceraldehyde 3-phosphate + pyruvate + H(+) = 1-deoxy-D-xylulose 5-phosphate + CO2 [RHEA:12605]
